long-chain fatty acid activation

Organism: Medicago truncatula
Source: MtruncatulaCyc table of 20230103 (computationally predicted pathway/genome database)

Reaction steps:
1. a long-chain fatty acid + coenzyme A + ATP => a long-chain fatty acyl-CoA + diphosphate + AMP (EC 6.2.1.3; RXN-7904)
   enzyme: Very long-chain acyl-CoA synthetase, encoded by MtrunA17_Chr1g0160041, MtrunA17_Chr1g0162621, MtrunA17_Chr1g0194371, MtrunA17_Chr1g0205711, MtrunA17_Chr3g0102411, MtrunA17_Chr3g0120731, MtrunA17_Chr3g0124631, MtrunA17_Chr3g0141331, MtrunA17_Chr4g0004101, MtrunA17_Chr4g0004841, MtrunA17_Chr4g0034181, MtrunA17_Chr5g0396691, MtrunA17_Chr5g0396711, MtrunA17_Chr6g0471921, MtrunA17_Chr7g0270221, MtrunA17_Chr8g0388081, MtrunA17_Chr8g0388091

Genes (17): MtrunA17_Chr1g0160041, MtrunA17_Chr1g0162621, MtrunA17_Chr1g0194371, MtrunA17_Chr1g0205711, MtrunA17_Chr3g0102411, MtrunA17_Chr3g0120731, MtrunA17_Chr3g0124631, MtrunA17_Chr3g0141331, MtrunA17_Chr4g0004101, MtrunA17_Chr4g0004841, MtrunA17_Chr4g0034181, MtrunA17_Chr5g0396691, MtrunA17_Chr5g0396711, MtrunA17_Chr6g0471921, MtrunA17_Chr7g0270221, MtrunA17_Chr8g0388081, MtrunA17_Chr8g0388091

Identifier: PWY-5143
Synonyms: long-chain acyl-CoA synthetase pathway
Pathway class: Metabolite Activation; Fatty Acid and Lipid Biosynthesis
Evidence in the reference record: experimental

Summary (from the reference record of this pathway):
Acyl-CoA synthetases (ACS) are important in intracellular movements of fatty acids. Intracellular membranes are generally barriers of acyl-CoAs, thus fatty acid transport involves the generation of free fatty acids and subsequent activation to acyl-CoAs after crossing the membrane. Acyl-CoAs are substrates for the biosynthesis of seed storage lipids, membrane lipids, wax, cutin and suberin. In plant cells, ACS activity has been detected in plastids, oil bodies, peroxisomes, mitochondria, and the ER. The Arabidopsis genome has nine functional genes encoding acyl-CoA synthetase[PMID 12177484]. Genetic and biochemical evidence have sorted physiological roles for some of them. The plastidial LACS9 contributes to the activation of de novo synthesized fatty acids during their exporting from the chloroplast[PMID 12177483]. LACS6 and LACS7 are peroxisome-localized and are involved in fatty acids beta-oxidation (fatty acid β-oxidation II (peroxisome)) in the peroxisome[PMID 12366803]. LACS2 is required for cutin biosynthesis (cutin biosynthesis). LACS2 was shown to activate the cutin monomer 16-hydroxypalmitate[PMID 14973169]. The resulted 16-hydroxypalmitoyl-CoA is a substrate for the second hydroxylation to yield another cutin monomer 10,16-dihydroxypalmitate.
